Pathway: Riboflavin metabolism - Pseudoalteromonas rubra
KEGG pathway prr00740
Organism: Pseudoalteromonas rubra (Prokaryotes > Bacteria > other Gammaproteobacteria > Pseudoalteromonas)
The steps and any description are KEGG's general ones. This genome's genes are matched to them by orthology.
Class: Metabolism > Metabolism of cofactors and vitamins

## Riboflavin biosynthesis, plants and bacteria, GTP => riboflavin/FMN/FAD (module M00125, complete in this genome)
1. GTP => 2,5-Diamino-6-(5-phospho-D-ribosylamino)pyrimidin-4(3H)-one. GTP + 4 H2O <=> Formate + 2,5-Diamino-6-(5-phospho-D-ribosylamino)pyrimidin-4(3H)-one + 2 Orthophosphate (R00425, EC 3.5.4.25). Catalysed by GTP cyclohydrolase II: AT705_07655; 3,4-dihydroxy 2-butanone 4-phosphate synthase / GTP cyclohydrolase II: AT705_07385.
2. 2,5-Diamino-6-(5-phospho-D-ribosylamino)pyrimidin-4(3H)-one => 5-Amino-6-(5'-phosphoribosylamino)uracil. 2,5-Diamino-6-(5-phospho-D-ribosylamino)pyrimidin-4(3H)-one + H2O <=> 5-Amino-6-(5'-phosphoribosylamino)uracil + Ammonia (R03459, EC 3.5.4.26). Catalysed by diaminohydroxyphosphoribosylaminopyrimidine deaminase / 5-amino-6-(5-phosphoribosylamino)uracil reductase: ribD (AT705_07395).
3. 5-Amino-6-(5'-phosphoribosylamino)uracil => 5-Amino-6-(5'-phospho-D-ribitylamino)uracil. 5-Amino-6-(5'-phospho-D-ribitylamino)uracil + NADP+ <=> 5-Amino-6-(5'-phosphoribosylamino)uracil + NADPH + H+ (R03458, EC 1.1.1.193). Catalysed by diaminohydroxyphosphoribosylaminopyrimidine deaminase / 5-amino-6-(5-phosphoribosylamino)uracil reductase: ribD.
4. 5-Amino-6-(5'-phospho-D-ribitylamino)uracil => 5-Amino-6-(1-D-ribitylamino)uracil. 5-Amino-6-(5'-phospho-D-ribitylamino)uracil + H2O <=> 5-Amino-6-(1-D-ribitylamino)uracil + Orthophosphate (R07280, EC 3.1.3.104). Catalysed by FMN hydrolase / 5-amino-6-(5-phospho-D-ribitylamino)uracil phosphatase: AT705_12570.
5. New starting compound: D-Ribulose 5-phosphate => L-3,4-Dihydroxybutan-2-one 4-phosphate. D-Ribulose 5-phosphate <=> L-3,4-Dihydroxybutan-2-one 4-phosphate + Formate (R07281, EC 4.1.99.12). Catalysed by 3,4-dihydroxy 2-butanone 4-phosphate synthase / GTP cyclohydrolase II: AT705_07385.
6. 5-Amino-6-(1-D-ribitylamino)uracil + L-3,4-Dihydroxybutan-2-one 4-phosphate => 6,7-Dimethyl-8-(D-ribityl)lumazine. 5-Amino-6-(1-D-ribitylamino)uracil + L-3,4-Dihydroxybutan-2-one 4-phosphate <=> 6,7-Dimethyl-8-(D-ribityl)lumazine + 2 H2O + Orthophosphate (R04457, EC 2.5.1.78). Catalysed by 6,7-dimethyl-8-ribityllumazine synthase: ribH (AT705_07380).
7. 6,7-Dimethyl-8-(D-ribityl)lumazine => Riboflavin. 2 6,7-Dimethyl-8-(D-ribityl)lumazine <=> Riboflavin + 5-Amino-6-(1-D-ribitylamino)uracil (R00066, EC 2.5.1.9). Catalysed by riboflavin synthase: AT705_03460, AT705_07390.
8. Riboflavin => FMN. ATP + Riboflavin <=> ADP + FMN (R00549, EC 2.7.1.26). Catalysed by riboflavin kinase / FMN adenylyltransferase: AT705_06380.
9. FMN => FAD. ATP + FMN <=> Diphosphate + FAD (R00161, EC 2.7.7.2). Catalysed by riboflavin kinase / FMN adenylyltransferase: AT705_06380.

## Further reactions
* FMN => Riboflavin. FMN + H2O <=> Riboflavin + Orthophosphate (R00548, EC 3.1.3.102, 3.1.3.2). Catalysed by tartrate-resistant acid phosphatase type 5: AT705_02990; FMN hydrolase / 5-amino-6-(5-phospho-D-ribitylamino)uracil phosphatase: AT705_12570.
* Riboflavin => Reduced riboflavin. Reduced riboflavin + NADP+ <=> Riboflavin + NADPH + H+ (R05707, EC 1.5.1.41). Catalysed by NAD(P)H-flavin reductase: fre (AT705_12640).
* FMN => Reduced FMN. Reduced FMN + NAD+ <=> FMN + NADH + H+ (R05705, EC 1.5.1.41). Catalysed by NAD(P)H-flavin reductase: fre.
* Dimethylallyl phosphate + Reduced FMN => Prenylated FMNH2. Dimethylallyl phosphate + Reduced FMN <=> Prenylated FMNH2 + Orthophosphate (R11225, EC 2.5.1.129). Catalysed by flavin prenyltransferase: AT705_09470.
* Riboflavin => Reduced riboflavin. Reduced riboflavin + NAD+ <=> Riboflavin + NADH + H+ (R09750, EC 1.5.1.41). Catalysed by NAD(P)H-flavin reductase: fre.
* Dimethylallyl diphosphate => Dimethylallyl phosphate. Dimethylallyl diphosphate + H2O <=> Dimethylallyl phosphate + Orthophosphate (R12896, EC 3.6.1.-). Catalysed by ADP-ribose diphosphatase: AT705_15485.

## Modules complete in this genome
* Riboflavin biosynthesis, plants and bacteria, GTP => riboflavin/FMN/FAD (M00125)
